# Glycolysis / Gluconeogenesis - Mesobacillus subterraneus
KEGG pathway msut00010
Organism: Mesobacillus subterraneus (Prokaryotes > Bacteria > Bacilli > Mesobacillus)
Projected from a reference pathway through KEGG orthologs, so not all of it need apply to this organism.
Class: Metabolism > Carbohydrate metabolism

Glycolysis is the process of converting glucose into pyruvate and generating small amounts of ATP (energy) and NADH (reducing power). It is a central pathway that produces important precursor metabolites: six-carbon compounds of glucose-6P and fructose-6P and three-carbon compounds of glycerone-P, glyceraldehyde-3P, glycerate-3P, phosphoenolpyruvate, and pyruvate. Acetyl-CoA, another important precursor metabolite, is produced by oxidative decarboxylation of pyruvate. When the enzyme genes of this pathway are examined in completely sequenced genomes, the reaction steps of three-carbon compounds from glycerone-P to pyruvate form a conserved core module, which is found in almost all organisms and which sometimes contains operon structures in bacterial genomes. Gluconeogenesis is a synthesis pathway of glucose from noncarbohydrate precursors. It is essentially a reversal of glycolysis with minor variations of alternative paths.

Pyruvate oxidation, pyruvate => acetyl-CoA (module M00307, complete in this genome):
1) Pyruvate + Thiamin diphosphate => 2-(alpha-Hydroxyethyl)thiamine diphosphate. Pyruvate + Thiamin diphosphate <=> 2-(alpha-Hydroxyethyl)thiamine diphosphate + CO2 (R00014, EC 1.2.4.1). Catalysed by pyruvate dehydrogenase E1 component subunit alpha: pdhA (LC048_12210), pdhA (LC048_14075); pyruvate dehydrogenase E1 component subunit beta: LC048_14070.
2) 2-(alpha-Hydroxyethyl)thiamine diphosphate + Enzyme N6-(lipoyl)lysine <=> [Dihydrolipoyllysine-residue acetyltransferase] S-acetyldihydrolipoyllysine + Thiamin diphosphate (R03270, EC 1.2.4.1). Catalysed by pyruvate dehydrogenase E1 component subunit alpha: pdhA; pyruvate dehydrogenase E1 component subunit beta: LC048_14070.
3) [Dihydrolipoyllysine-residue acetyltransferase] S-acetyldihydrolipoyllysine <=> Acetyl-CoA + Enzyme N6-(dihydrolipoyl)lysine. Acetyl-CoA + Enzyme N6-(dihydrolipoyl)lysine <=> CoA + [Dihydrolipoyllysine-residue acetyltransferase] S-acetyldihydrolipoyllysine (R02569, EC 2.3.1.12). Catalysed by pyruvate dehydrogenase E2 component (dihydrolipoyllysine-residue acetyltransferase): LC048_12200, LC048_14065.
Alternative to steps 1-3: Pyruvate => Acetyl-CoA. Pyruvate + CoA + NAD+ <=> Acetyl-CoA + CO2 + NADH + H+ (R00209, EC 1.2.1.104). Catalysed by pyruvate dehydrogenase E1 component subunit alpha: pdhA; pyruvate dehydrogenase E1 component subunit beta: LC048_14070; dihydrolipoyl dehydrogenase: lpdA (LC048_05725), lpdA (LC048_14060); pyruvate dehydrogenase E2 component (dihydrolipoyllysine-residue acetyltransferase): LC048_12200, LC048_14065. Alternatively: 2 Reduced ferredoxin + Acetyl-CoA + CO2 + 2 H+ <=> 2 Oxidized ferredoxin + Pyruvate + CoA (R01196, EC 1.2.7.1, 1.2.7.11). Catalysed by pyruvate ferredoxin oxidoreductase alpha subunit: LC048_14430; pyruvate ferredoxin oxidoreductase gamma subunit: LC048_14435; 2-oxoglutarate/2-oxoacid ferredoxin oxidoreductase subunit alpha: LC048_12475, LC048_16355; 2-oxoglutarate/2-oxoacid ferredoxin oxidoreductase subunit beta: LC048_12470, LC048_16350.
4) Enzyme N6-(dihydrolipoyl)lysine <=> Enzyme N6-(lipoyl)lysine. Enzyme N6-(dihydrolipoyl)lysine + NAD+ <=> Enzyme N6-(lipoyl)lysine + NADH + H+ (R07618, EC 1.8.1.4). Catalysed by dihydrolipoyl dehydrogenase: lpdA.

Glycolysis (Embden-Meyerhof pathway), glucose => pyruvate (module M00001, partly present):
1) alpha-D-Glucose => alpha-D-Glucose 6-phosphate. ATP + alpha-D-Glucose <=> ADP + alpha-D-Glucose 6-phosphate (R01786, EC 2.7.1.2). Catalysed by glucokinase: LC048_05360.
2) alpha-D-Glucose 6-phosphate <=> D-Fructose 6-phosphate (R13199, EC 5.3.1.9). Catalysed by glucose-6-phosphate isomerase: LC048_01910.
3) D-Fructose 6-phosphate => D-Fructose 1,6-bisphosphate. ATP + D-Fructose 6-phosphate <=> ADP + D-Fructose 1,6-bisphosphate (R00756, EC 2.7.1.11). Catalysed by 6-phosphofructokinase 1: pfkA (LC048_03800).
4) D-Fructose 1,6-bisphosphate <=> Glycerone phosphate + D-Glyceraldehyde 3-phosphate (R01068, EC 4.1.2.13). Catalysed by fructose-bisphosphate aldolase, class II: LC048_23930.
5) Glycerone phosphate <=> D-Glyceraldehyde 3-phosphate. D-Glyceraldehyde 3-phosphate <=> Glycerone phosphate (R01015, EC 5.3.1.1). Catalysed by triosephosphate isomerase (TIM): tpiA (LC048_01120).
6) D-Glyceraldehyde 3-phosphate <=> 3-Phospho-D-glyceroyl phosphate. D-Glyceraldehyde 3-phosphate + Orthophosphate + NAD+ <=> 3-Phospho-D-glyceroyl phosphate + NADH + H+ (R01061, EC 1.2.1.12, 1.2.1.59). Catalysed by glyceraldehyde 3-phosphate dehydrogenase (phosphorylating): gap (LC048_01110); glyceraldehyde-3-phosphate dehydrogenase (NAD(P)+) (phosphorylating): LC048_03885. Alternatively: D-Glyceraldehyde 3-phosphate + Orthophosphate + NADP+ <=> 3-Phospho-D-glyceroyl phosphate + NADPH + H+ (R01063, EC 1.2.1.59). Catalysed by glyceraldehyde-3-phosphate dehydrogenase (NAD(P)+) (phosphorylating): LC048_03885.
7) 3-Phospho-D-glyceroyl phosphate <=> 3-Phospho-D-glycerate. Reaction R01512. No gene is listed for this step.
8) 3-Phospho-D-glycerate <=> 2-Phospho-D-glycerate. 2-Phospho-D-glycerate <=> 3-Phospho-D-glycerate (R01518, EC 5.4.2.11). Catalysed by 2,3-bisphosphoglycerate-dependent phosphoglycerate mutase: LC048_05860, LC048_11880, LC048_17060.
9) 2-Phospho-D-glycerate <=> Phosphoenolpyruvate. 2-Phospho-D-glycerate <=> Phosphoenolpyruvate + H2O (R00658, EC 4.2.1.11). Catalysed by enolase 1/2/3: eno (LC048_01130).
10) Phosphoenolpyruvate => Pyruvate. Reaction R00200. No gene is listed for this step.

Gluconeogenesis, oxaloacetate => fructose-6P (module M00003, partly present):
1) Oxaloacetate => Phosphoenolpyruvate. ATP + Oxaloacetate <=> ADP + Phosphoenolpyruvate + CO2 (R00341, EC 4.1.1.49). Catalysed by phosphoenolpyruvate carboxykinase (ATP): pckA (LC048_03125).
2) Phosphoenolpyruvate <=> 2-Phospho-D-glycerate. Reaction R00658 (eno), as in step 9 of module M00001.
3) 2-Phospho-D-glycerate <=> 3-Phospho-D-glycerate. Reaction R01518 (LC048_05860, LC048_11880, LC048_17060), as in step 8 of module M00001.
4) 3-Phospho-D-glycerate <=> 3-Phospho-D-glyceroyl phosphate. Reaction R01512. No gene is listed for this step.
5) 3-Phospho-D-glyceroyl phosphate <=> D-Glyceraldehyde 3-phosphate. Reaction R01061 (gap, LC048_03885), as in step 6 of module M00001. Alternatively: Reaction R01063 (LC048_03885), as in step 6 of module M00001.
6) D-Glyceraldehyde 3-phosphate <=> Glycerone phosphate. Reaction R01015 (tpiA), as in step 5 of module M00001.
7) Glycerone phosphate + D-Glyceraldehyde 3-phosphate <=> D-Fructose 1,6-bisphosphate. Reaction R01068 (LC048_23930), as in step 4 of module M00001.
8) D-Fructose 1,6-bisphosphate => D-Fructose 6-phosphate. D-Fructose 1,6-bisphosphate + H2O <=> D-Fructose 6-phosphate + Orthophosphate (R00762, EC 3.1.3.11). Catalysed by fructose-1,6-bisphosphatase II: glpX (LC048_01580), glpX (LC048_23945).

Further reactions:
beta-D-Glucose => beta-D-Glucose 6-phosphate. ATP + beta-D-Glucose <=> ADP + beta-D-Glucose 6-phosphate (R01600, EC 2.7.1.2). Catalysed by glucokinase: LC048_05360.
alpha-D-Glucose 6-phosphate <=> beta-D-Glucose 6-phosphate (R02739, EC 5.3.1.9). Catalysed by glucose-6-phosphate isomerase: LC048_01910.
alpha-D-Glucose 6-phosphate <=> beta-D-Fructose 6-phosphate (R02740, EC 5.3.1.9). Catalysed by glucose-6-phosphate isomerase: LC048_01910.
Pyruvate <=> Phosphoenolpyruvate. ATP + Pyruvate + Orthophosphate <=> AMP + Phosphoenolpyruvate + Diphosphate (R00206, EC 2.7.9.1). Catalysed by pyruvate, orthophosphate dikinase: ppdK (LC048_08335).
Acetate => Acetyl-CoA. ATP + Acetate + CoA <=> AMP + Diphosphate + Acetyl-CoA (R00235, EC 6.2.1.1). Catalysed by acetyl-CoA synthetase: LC048_03590.
Acetaldehyde <=> Acetate. Acetaldehyde + NAD+ + H2O <=> Acetate + NADH + H+ (R00710, EC 1.2.1.3). Catalysed by aldehyde dehydrogenase (NAD+): LC048_10885, LC048_12280.
(S)-Lactate <=> Pyruvate. (S)-Lactate + NAD+ <=> Pyruvate + NADH + H+ (R00703, EC 1.1.1.27). Catalysed by L-lactate dehydrogenase: LC048_05325, LC048_11750, LC048_18310.
Ethanol <=> Acetaldehyde. Ethanol + NAD+ <=> Acetaldehyde + NADH + H+ (R00754, EC 1.1.1.1). Catalysed by S-(hydroxymethyl)glutathione dehydrogenase / alcohol dehydrogenase: LC048_08215; acetaldehyde dehydrogenase / alcohol dehydrogenase: adhE (LC048_10145).
D-Glucose 1-phosphate <=> alpha-D-Glucose 6-phosphate (R00959, EC 5.4.2.2). Catalysed by phosphoglucomutase: LC048_16215.
D-Glucose => alpha-D-Glucose 6-phosphate. Protein N(pi)-phospho-L-histidine + D-Glucose <=> Protein histidine + alpha-D-Glucose 6-phosphate (R02738, EC 2.7.1.199). Catalysed by sugar PTS system EIIA component: LC048_07135; glucose PTS system EIICBA or EIICB component: ptsG (LC048_21490).
Salicin => Salicin 6-phosphate. Protein N(pi)-phospho-L-histidine + Salicin <=> Protein histidine + Salicin 6-phosphate (R04394, EC 2.7.1.-). Catalysed by sugar PTS system EIIA component: LC048_07135.
Arbutin => Arbutin 6-phosphate. Protein N(pi)-phospho-L-histidine + Arbutin <=> Protein histidine + Arbutin 6-phosphate (R05132, EC 2.7.1.-). Catalysed by sugar PTS system EIIA component: LC048_07135.

Modules complete in this genome:
Pyruvate oxidation, pyruvate => acetyl-CoA (M00307)
